# Glyoxylate and dicarboxylate metabolism - Corynebacterium marquesiae YSMAA1_1_H4
KEGG pathway cmau00630
Organism: Corynebacterium marquesiae YSMAA1_1_H4 (Prokaryotes > Bacteria > Actinomycetota > Mycobacteriales)
The steps and any description are KEGG's general ones. This genome's genes are matched to them by orthology.
Only part of this genome's gene assignments is listed here.
Class: Metabolism > Carbohydrate metabolism

Reactions:
  Glycine => Ammonia. Glycine + Tetrahydrofolate + NAD+ <=> 5,10-Methylenetetrahydrofolate + Ammonia + CO2 + NADH + H+ (R01221, EC 1.4.1.27). Catalysed by dihydrolipoyl dehydrogenase: lpdA (ACKFR3_04410); glycine cleavage system T protein (aminomethyltransferase): gcvT (ACKFR3_09295).
